# Lipoic acid metabolism - Phytobacter ursingii
KEGG pathway kin00785
Organism: Phytobacter ursingii (Prokaryotes > Bacteria > Enterobacteria > Phytobacter)
Genes are placed on KEGG's reference pathway by orthology. The organism may not use every step.
Class: Metabolism > Metabolism of cofactors and vitamins

[Pyruvate oxidation, pyruvate => acetyl-CoA (module M00307, complete in this genome)]
(1) Pyruvate + Thiamin diphosphate => 2-(alpha-Hydroxyethyl)thiamine diphosphate. Pyruvate + Thiamin diphosphate <=> 2-(alpha-Hydroxyethyl)thiamine diphosphate + CO2 (R00014, EC 1.2.4.1). Catalysed by pyruvate dehydrogenase E1 component: aceE (AB182_21140).
(2) 2-(alpha-Hydroxyethyl)thiamine diphosphate + Enzyme N6-(lipoyl)lysine <=> [Dihydrolipoyllysine-residue acetyltransferase] S-acetyldihydrolipoyllysine + Thiamin diphosphate (R03270, EC 1.2.4.1). Catalysed by pyruvate dehydrogenase E1 component: aceE.
(3) [Dihydrolipoyllysine-residue acetyltransferase] S-acetyldihydrolipoyllysine => Acetyl-CoA + Enzyme N6-(dihydrolipoyl)lysine. Acetyl-CoA + Enzyme N6-(dihydrolipoyl)lysine <=> CoA + [Dihydrolipoyllysine-residue acetyltransferase] S-acetyldihydrolipoyllysine (R02569, EC 2.3.1.12). Catalysed by pyruvate dehydrogenase E2 component (dihydrolipoyllysine-residue acetyltransferase): aceF (AB182_21135).
- Alternative to steps 1-3: Pyruvate => Acetyl-CoA. Pyruvate + CoA + NAD+ <=> Acetyl-CoA + CO2 + NADH + H+ (R00209, EC 1.2.1.104). Catalysed by pyruvate dehydrogenase E1 component: aceE; dihydrolipoyl dehydrogenase: AB182_21130; pyruvate dehydrogenase E2 component (dihydrolipoyllysine-residue acetyltransferase): aceF. Alternatively: 2 Reduced ferredoxin + Acetyl-CoA + CO2 + 2 H+ <=> 2 Oxidized ferredoxin + Pyruvate + CoA (R01196, EC 1.2.7.1). Catalysed by pyruvate-ferredoxin/flavodoxin oxidoreductase: AB182_11905, AB182_12850. Alternatively: Pyruvate + CoA + Oxidized flavodoxin <=> Acetyl-CoA + CO2 + Reduced flavodoxin (R10866, EC 1.2.8.1). Catalysed by pyruvate-ferredoxin/flavodoxin oxidoreductase: AB182_11905, AB182_12850.
(4) Enzyme N6-(dihydrolipoyl)lysine <=> Enzyme N6-(lipoyl)lysine. Enzyme N6-(dihydrolipoyl)lysine + NAD+ <=> Enzyme N6-(lipoyl)lysine + NADH + H+ (R07618, EC 1.8.1.4). Catalysed by dihydrolipoyl dehydrogenase: AB182_21130.

[Lipoic acid biosynthesis, plants and bacteria, octanoyl-ACP => dihydrolipoyl-E2/H (module M00881, complete in this genome)]
(1) Octanoyl-[acp] => [Lipoyl-carrier protein E2]-N6-octanoyl-L-lysine. Octanoyl-[acp] + Lipoyl-carrier protein E2 <=> [Lipoyl-carrier protein E2]-N6-octanoyl-L-lysine + Acyl-carrier protein (R12427, EC 2.3.1.181). Catalysed by lipoyl(octanoyl) transferase: AB182_17945.
(2) [Lipoyl-carrier protein E2]-N6-octanoyl-L-lysine => Enzyme N6-(dihydrolipoyl)lysine. [Lipoyl-carrier protein E2]-N6-octanoyl-L-lysine + [Fe-S] cluster scaffold protein carrying a [4Fe-4S]2+ cluster + 2 S-Adenosyl-L-methionine + 2 Reduced [2Fe-2S] ferredoxin + 8 H+ <=> Enzyme N6-(dihydrolipoyl)lysine + [Fe-S] cluster scaffold protein + 2 Hydrogen sulfide + 4 Fe2+ + 2 L-Methionine + 2 5'-Deoxyadenosine + 2 Oxidized [2Fe-2S] ferredoxin (R12423, EC 2.8.1.8). Catalysed by lipoyl synthase: AB182_17955.
(3) From the substrate of step 1: Octanoyl-[acp] => [Glycine cleavage system H]-N6-octanoyl-L-lysine. Octanoyl-[acp] + Glycine cleavage system H <=> [Glycine cleavage system H]-N6-octanoyl-L-lysine + Acyl-carrier protein (R12428, EC 2.3.1.181). Catalysed by lipoyl(octanoyl) transferase: AB182_17945.
(4) [Glycine cleavage system H]-N6-octanoyl-L-lysine => Dihydrolipoylprotein. [Glycine cleavage system H]-N6-octanoyl-L-lysine + [Fe-S] cluster scaffold protein carrying a [4Fe-4S]2+ cluster + 2 S-Adenosyl-L-methionine + 2 Reduced [2Fe-2S] ferredoxin + 8 H+ <=> Dihydrolipoylprotein + [Fe-S] cluster scaffold protein + 2 Hydrogen sulfide + 4 Fe2+ + 2 L-Methionine + 2 5'-Deoxyadenosine + 2 Oxidized [2Fe-2S] ferredoxin (R12424, EC 2.8.1.8). Catalysed by lipoyl synthase: AB182_17955.

[Glycine cleavage system (module M00621, complete in this genome)]
(1) Glycine + Lipoylprotein <=> [Protein]-S8-aminomethyldihydrolipoyllysine + CO2 (R03425, EC 1.4.4.2). Catalysed by glycine cleavage system P protein (glycine dehydrogenase): AB182_03800.
(2) [Protein]-S8-aminomethyldihydrolipoyllysine + Tetrahydrofolate <=> Dihydrolipoylprotein + 5,10-Methylenetetrahydrofolate + Ammonia (R04125, EC 2.1.2.10). Catalysed by glycine cleavage system T protein (aminomethyltransferase): gcvT (AB182_03790).
(3) Dihydrolipoylprotein <=> Lipoylprotein. Dihydrolipoylprotein + NAD+ <=> Lipoylprotein + NADH + H+ (R03815, EC 1.8.1.4). Catalysed by dihydrolipoyl dehydrogenase: AB182_21130.
(4) From the substrate of step 2: Glycine + Tetrahydrofolate => Ammonia + 5,10-Methylenetetrahydrofolate. Glycine + Tetrahydrofolate + NAD+ <=> 5,10-Methylenetetrahydrofolate + Ammonia + CO2 + NADH + H+ (R01221, EC 1.4.1.27). Catalysed by glycine cleavage system P protein (glycine dehydrogenase): AB182_03800; dihydrolipoyl dehydrogenase: AB182_21130; glycine cleavage system T protein (aminomethyltransferase): gcvT; glycine cleavage system H protein: AB182_03795.

[Further reactions]
- 2-Oxoglutarate + Thiamin diphosphate => 3-Carboxy-1-hydroxypropyl-ThPP. 2-Oxoglutarate + Thiamin diphosphate <=> 3-Carboxy-1-hydroxypropyl-ThPP + CO2 (R00621, EC 1.2.4.2). Catalysed by 2-oxoglutarate dehydrogenase E1 component: AB182_17615.
- 3-Carboxy-1-hydroxypropyl-ThPP + Enzyme N6-(lipoyl)lysine <=> [Dihydrolipoyllysine-residue succinyltransferase] S-succinyldihydrolipoyllysine + Thiamin diphosphate (R03316, EC 1.2.4.2). Catalysed by 2-oxoglutarate dehydrogenase E1 component: AB182_17615.
- [Dihydrolipoyllysine-residue succinyltransferase] S-glutaryldihydrolipoyllysine => Enzyme N6-(dihydrolipoyl)lysine + Glutaryl-CoA. Glutaryl-CoA + Enzyme N6-(dihydrolipoyl)lysine <=> CoA + [Dihydrolipoyllysine-residue succinyltransferase] S-glutaryldihydrolipoyllysine (R02571, EC 2.3.1.61). Catalysed by 2-oxoglutarate dehydrogenase E2 component (dihydrolipoamide succinyltransferase): AB182_17610.
- [Dihydrolipoyllysine-residue succinyltransferase] S-succinyldihydrolipoyllysine => Succinyl-CoA + Enzyme N6-(dihydrolipoyl)lysine. Succinyl-CoA + Enzyme N6-(dihydrolipoyl)lysine <=> CoA + [Dihydrolipoyllysine-residue succinyltransferase] S-succinyldihydrolipoyllysine (R02570, EC 2.3.1.61). Catalysed by 2-oxoglutarate dehydrogenase E2 component (dihydrolipoamide succinyltransferase): AB182_17610.
- (R)-Lipoate => Lipoyl-AMP. ATP + (R)-Lipoate <=> Diphosphate + Lipoyl-AMP (R07770, EC 6.3.1.20). Catalysed by lipoate---protein ligase: lplA (AB182_21815).
- Octanoic acid => [Lipoyl-carrier protein E2]-N6-octanoyl-L-lysine. ATP + Octanoic acid + Lipoyl-carrier protein E2 <=> [Lipoyl-carrier protein E2]-N6-octanoyl-L-lysine + AMP + Diphosphate (R12429, EC 6.3.1.20). Catalysed by lipoate---protein ligase: lplA.
- (R)-Lipoate => Lipoylprotein. ATP + (R)-Lipoate + Glycine cleavage system H <=> Lipoylprotein + AMP + Diphosphate (R12433, EC 6.3.1.20). Catalysed by lipoate---protein ligase: lplA.
- Dihydrolipoate => Dihydrolipoyl-AMP. ATP + Dihydrolipoate <=> Dihydrolipoyl-AMP + Diphosphate (R12434). Catalysed by lipoate---protein ligase: lplA.
- (R)-Lipoate => Enzyme N6-(lipoyl)lysine. ATP + (R)-Lipoate + Lipoyl-carrier protein E2 <=> Enzyme N6-(lipoyl)lysine + AMP + Diphosphate (R12449, EC 6.3.1.20). Catalysed by lipoate---protein ligase: lplA.

[Modules complete in this genome]
- Glycine cleavage system (M00621)
- Pyruvate oxidation, pyruvate => acetyl-CoA (M00307)
- Lipoic acid biosynthesis, plants and bacteria, octanoyl-ACP => dihydrolipoyl-E2/H (M00881)
